MapMan bin: Secondary metabolism > terpenoids > carotenoid biosynthesis > xanthophylls > neoxanthin synthase (ABA4)
Species: Petunia axillaris
Database: MapMan bin assignment (PLAZA 5.0)
Identifier: 9.1.6.2.4
Parent bin: Secondary metabolism > terpenoids > carotenoid biosynthesis > xanthophylls

Genes assigned to this bin (3):
- Peaxi162Scf00501g00318
- Peaxi162Scf00205g00220
- Peaxi162Scf00394g00618
